Pathway: Starch and sucrose metabolism - Pseudoduganella armeniaca
KEGG pathway masz00500
Organism: Pseudoduganella armeniaca (Prokaryotes > Bacteria > Betaproteobacteria > Pseudoduganella)
Derived from the reference map by orthology, which does not show that the pathway is active here.
Class: Metabolism > Carbohydrate metabolism

Reactions:
- D-Glucose 1-phosphate => UDP-glucose. UTP + D-Glucose 1-phosphate <=> Diphosphate + UDP-glucose (R00289, EC 2.7.7.9). Catalysed by UTP--glucose-1-phosphate uridylyltransferase: galU (C9I28_17535).
- UDP-glucose => Amylose. UDP-glucose + Amylose <=> UDP + Amylose (R00292, EC 2.4.1.11). Catalysed by glycogen synthase: C9I28_03950.
- Starch => D-Glucose 1-phosphate. Starch + Orthophosphate <=> Amylose + D-Glucose 1-phosphate (R02111, EC 2.4.1.1). Catalysed by pullulanase: C9I28_23680.
- D-Glucose 1-phosphate <=> D-Glucose 6-phosphate (R08639, EC 5.4.2.2). Catalysed by phosphoglucomutase: C9I28_23695; phosphomannomutase / phosphoglucomutase: C9I28_05825.
- D-Glucose => D-Glucose 6-phosphate. ATP + D-Glucose <=> ADP + D-Glucose 6-phosphate (R00299, EC 2.7.1.2). Catalysed by glucokinase: C9I28_23660, C9I28_08235.
- beta-D-Glucose 1-phosphate <=> D-Glucose 6-phosphate (R11310, EC 5.4.2.6). Catalysed by beta-phosphoglucomutase: pgmB (C9I28_27605).
- D-Glucose 6-phosphate <=> D-Fructose 6-phosphate (R00771, EC 5.3.1.9). Catalysed by glucose-6-phosphate isomerase: C9I28_22490.
- Cellobiose => D-Glucose. Cellobiose + H2O <=> 2 D-Glucose (R00306, EC 3.2.1.21). Catalysed by beta-glucosidase: C9I28_03635, C9I28_20655, C9I28_19120, C9I28_09425; beta-glucosidase: C9I28_03630, C9I28_23480.
- Cellulose => Cellodextrin. Cellulose + H2O <=> Cellulose + Cellodextrin (R11307, EC 3.2.1.4). Catalysed by endoglucanase: C9I28_03625, C9I28_22380.
- Cellodextrin => Cellobiose + D-Glucose. Cellodextrin + (n-2) H2O <=> (n-2) D-Glucose + Cellobiose (R02887, EC 3.2.1.21). Catalysed by beta-glucosidase: C9I28_03635, C9I28_20655, C9I28_19120, C9I28_09425; beta-glucosidase: C9I28_03630, C9I28_23480.
- Cellodextrin <=> Cellobiose (R11308, EC 3.2.1.4). Catalysed by endoglucanase: C9I28_03625, C9I28_22380.
- Starch <=> Dextrin + Maltose (R02112, EC 3.2.1.1). Catalysed by alpha-amylase: C9I28_03955, C9I28_16940, C9I28_23690.
- Maltose => D-Glucose. Maltose + H2O <=> 2 D-Glucose (R00028, EC 3.2.1.20). Catalysed by alpha-glucosidase: C9I28_23665, C9I28_18910.
- Maltodextrin => Maltose. Maltodextrin + H2O <=> Maltose (R11262, EC 3.2.1.1). Catalysed by alpha-amylase: C9I28_03955, C9I28_16940, C9I28_23690.
- Sucrose => D-Glucose + D-Fructose. Sucrose + H2O <=> D-Fructose + D-Glucose (R00801, EC 3.2.1.20). Catalysed by alpha-glucosidase: C9I28_23665, C9I28_18910.
- D-Fructose => D-Fructose 6-phosphate. ATP + D-Fructose <=> ADP + D-Fructose 6-phosphate (R00760, EC 2.7.1.4). Catalysed by fructokinase: C9I28_03535, C9I28_20675, C9I28_20925.
- Sucrose => D-Fructose + Amylose. Sucrose + Amylose <=> D-Fructose + Amylose (R01823, EC 2.4.1.4). Catalysed by amylosucrase: C9I28_07390.
- beta-D-Glucoside => D-Glucose. beta-D-Glucoside + H2O <=> D-Glucose + ROH (R03527, EC 3.2.1.21). Catalysed by beta-glucosidase: C9I28_03635, C9I28_20655, C9I28_19120, C9I28_09425; beta-glucosidase: C9I28_03630, C9I28_23480.
